MapMan bin: Lipid metabolism > glycerolipid biosynthesis > diacylglycerol > phosphatidate phosphatase (LPP-beta)
Species: Triticum aestivum
Database: MapMan bin assignment (PLAZA 5.0)
Identifier: 5.2.2.2
Parent bin: Lipid metabolism > glycerolipid biosynthesis > diacylglycerol

Genes assigned to this bin (3):
- LOC123130751 (probable lipid phosphate phosphatase beta)
- LOC123137702 (probable lipid phosphate phosphatase beta)
- TraesCS6D03G0562900
